Pentose and glucuronate interconversion in Phytoactinopolyspora halophila

Class: Carbohydrate metabolism. Proteins placed by automatic annotation (unreviewed entries).

Member: glucuronate isomerase (EC 5.3.1.12). Genes: uxaC (DPM12_04070, A0A329R230)
  aldehydo-D-galacturonate = keto-D-tagaturonate [RHEA:27702]
  D-glucuronate = D-fructuronate [RHEA:13049]
